MapMan bin: Phytohormone action > jasmonic acid > perception and signal transduction > receptor complex
Species: Arabidopsis thaliana
Database: MapMan bin assignment (MapMan store resource 532)
Identifier: 11.7.2.1
Parent bin: Phytohormone action > jasmonic acid > perception and signal transduction
Child terms with annotated genes: Phytohormone action > jasmonic acid > perception and signal transduction > receptor complex > component COI (1); Phytohormone action > jasmonic acid > perception and signal transduction > receptor complex > component JAZ (2)

Phytohormone action > jasmonic acid > perception and signal transduction > receptor complex > component COI (1):
COI1

Phytohormone action > jasmonic acid > perception and signal transduction > receptor complex > component JAZ (2):
JAZ1, TIFY10B
